# Oxidative phosphorylation - Streptomyces globisporus
KEGG pathway sgb00190
Organism: Streptomyces globisporus (Prokaryotes > Bacteria > Actinomycetota > Streptomyces)
Genes are placed on KEGG's reference pathway by orthology. The organism may not use every step.
Class: Metabolism > Energy metabolism

## Reactions
Succinate + Quinone => Fumarate + Hydroquinone. Quinone + Succinate <=> Hydroquinone + Fumarate (R02164, EC 1.3.5.1). Catalysed by succinate dehydrogenase flavoprotein subunit: WQO_22125, sdhA (WQO_31650); succinate dehydrogenase iron-sulfur subunit: WQO_22120, WQO_31655; succinate dehydrogenase cytochrome b subunit: WQO_22135, WQO_31645; succinate dehydrogenase membrane anchor subunit: WQO_22130.
Ubiquinone + NADH + H+ => Ubiquinol + NAD+. Ubiquinone + NADH + H+ + 4 H+ <=> Ubiquinol + NAD+ + 4 H+ (R11945, EC 7.1.1.2). Catalysed by NADH-quinone oxidoreductase subunit A: WQO_20770, WQO_21060; NADH-quinone oxidoreductase subunit B: WQO_20775, WQO_21065; NADH-quinone oxidoreductase subunit C: WQO_20780, WQO_21070; NADH-quinone oxidoreductase subunit D: WQO_15090, WQO_20785; NADH-quinone oxidoreductase subunit E: WQO_20790; NADH-quinone oxidoreductase subunit F: WQO_20795; NADH-quinone oxidoreductase subunit G: WQO_20800; NADH-quinone oxidoreductase subunit H: WQO_20805, WQO_21075; NADH-quinone oxidoreductase subunit I: WQO_20810, WQO_21080; NADH-quinone oxidoreductase subunit J: WQO_20815, WQO_21085; NADH-quinone oxidoreductase subunit K: WQO_20820, WQO_21090; NADH-quinone oxidoreductase subunit L: WQO_20825, WQO_21095; NADH-quinone oxidoreductase subunit M: WQO_20830, WQO_21100; NADH-quinone oxidoreductase subunit N: WQO_20835, WQO_21105.

## Other genes on the map
WQO_04005: NADH dehydrogenase [K03885; EC 1.6.5.9]
WQO_13315: NADH dehydrogenase [K03885; EC 1.6.5.9]
WQO_16115: NADH dehydrogenase [K03885; EC 1.6.5.9]
WQO_17865: oxidoreductase [K03885; EC 1.6.5.9]
WQO_33365: oxidoreductase [K03885; EC 1.6.5.9]
WQO_08520: ubiquinol-cytochrome C reductase [K03890; EC 7.1.1.8]
WQO_08515: ubiquinol-cytochrome c reductase cytochrome b subunit [K03891; EC 7.1.1.8]
WQO_08525: cystathionine beta-lyase [K03889; EC 7.1.1.8]
WQO_07405: protoheme IX farnesyltransferase [K02257; EC 2.5.1.141]
WQO_08545: cytochrome C oxidase subunit IV [K27109; EC 7.1.1.9]
WQO_08530: cytochrome B [K02276; EC 7.1.1.9]
WQO_08550: cytochrome ubiquinol oxidase subunit I [K02274; EC 7.1.1.9]
WQO_32975: cytochrome ubiquinol oxidase subunit I [K02274; EC 7.1.1.9]
WQO_08555: cytochrome C oxidase subunit II [K02275; EC 7.1.1.9]
WQO_07390: cytochrome B [K02259; EC 1.17.99.9]
WQO_17490: cytochrome BD ubiquinol oxidase subunit I [K00425; EC 7.1.1.7]
WQO_17495: cytochrome C oxidase assembly protein [K00426; EC 7.1.1.7]
WQO_24695: ATP synthase subunit alpha [K02111; EC 7.1.2.2, 7.2.2.1]
WQO_24705: ATP synthase subunit beta [K02112; EC 7.1.2.2, 7.2.2.1]
WQO_24700: ATP synthase F0F1 subunit gamma [K02115]
WQO_24690: ATP synthase F0F1 subunit delta [K02113]
WQO_24710: ATP synthase subunit epsilon [K02114]
WQO_24675: ATP synthase F0F1 subunit A [K02108]
WQO_24685: ATP synthase F0F1 subunit B [K02109]
WQO_24680: ATP synthase subunit C [K02110]
WQO_15185: inorganic pyrophosphatase [K01507; EC 3.6.1.1]
WQO_15925: polyphosphate kinase [K00937; EC 2.7.4.1]
WQO_06320: polyphosphate kinase [K22468; EC 2.7.4.34]
WQO_30480: polyphosphate kinase [K22468; EC 2.7.4.34]

## Modules complete in this genome
NADH:quinone oxidoreductase, prokaryotes (M00144)
Succinate dehydrogenase, prokaryotes (M00149)
Cytochrome bc1 complex respiratory unit (M00151)
Cytochrome c oxidase, prokaryotes (M00155)
F-type ATPase, prokaryotes and chloroplasts (M00157)
